A KEGG organism pathway
Organism: Collimonas arenae (Prokaryotes > Bacteria > Betaproteobacteria > Collimonas)
Projected from a reference pathway through KEGG orthologs, so not all of it need apply to this organism.

Reactions
  Chloranil => Tetrachlorohydroquinone. Tetrachlorohydroquinone + NAD+ <=> Chloranil + NADH + H+ (R11585, EC 1.1.1.404). Catalysed by tetrachlorobenzoquinone reductase: LT85_0544.
  2,5-Dichloro-carboxymethylenebut-2-en-4-olide => 2,5-Dichloro-4-oxohex-2-enedioate. 2,5-Dichloro-carboxymethylenebut-2-en-4-olide + H2O <=> 2,5-Dichloro-4-oxohex-2-enedioate (R06835, EC 3.1.1.45). Catalysed by carboxymethylenebutenolidase: LT85_2481, LT85_0799.
  Chloroacetic acid => Glycolate. Chloroacetic acid + H2O <=> Glycolate + Hydrochloric acid (R05287, EC 3.8.1.2, 3.8.1.3). Catalysed by 2-haloacid dehalogenase: LT85_4146, LT85_2794; haloacetate dehalogenase: LT85_2416.
  cis-2-Chloro-4-carboxymethylenebut-2-en-1,4-olide => 2-Chloromaleylacetate. cis-2-Chloro-4-carboxymethylenebut-2-en-1,4-olide + H2O <=> 2-Chloromaleylacetate (R05511, EC 3.1.1.45). Catalysed by carboxymethylenebutenolidase: LT85_2481, LT85_0799.
  trans-4-Carboxymethylenebut-2-en-4-olide => 2-Maleylacetate. trans-4-Carboxymethylenebut-2-en-4-olide + H2O <=> 2-Maleylacetate (R06838, EC 3.1.1.45). Catalysed by carboxymethylenebutenolidase: LT85_2481, LT85_0799.
  4-Chlorocatechol => 3-Chloro-cis,cis-muconate. 4-Chlorocatechol + Oxygen <=> 3-Chloro-cis,cis-muconate (R04258, EC 1.13.11.1). Catalysed by catechol 1,2-dioxygenase: LT85_0145.
  cis-4-Carboxymethylenebut-2-en-4-olide => 2-Maleylacetate. cis-4-Carboxymethylenebut-2-en-4-olide + H2O <=> 2-Maleylacetate (R03893, EC 3.1.1.45). Catalysed by carboxymethylenebutenolidase: LT85_2481, LT85_0799.
  3-Chloro-cis,cis-muconate => Protoanemonin. 3-Chloro-cis,cis-muconate <=> Protoanemonin + Hydrochloric acid + CO2 (R05390, EC 5.5.1.1). Catalysed by muconate cycloisomerase: LT85_0143.
  Protoanemonin => cis-Acetylacrylate. Protoanemonin + H2O <=> cis-Acetylacrylate (R05510, EC 3.1.1.45). Catalysed by carboxymethylenebutenolidase: LT85_2481, LT85_0799.
  Tetrachlorocatechol => Tetrachloro-cis,cis-muconate. Tetrachlorocatechol + Oxygen <=> Tetrachloro-cis,cis-muconate (R09134, EC 1.13.11.1). Catalysed by catechol 1,2-dioxygenase: LT85_0145.
  2,3,5-Trichlorodienelactone => 2,3,5-Trichloromaleylacetate. 2,3,5-Trichlorodienelactone + H2O <=> 2,3,5-Trichloromaleylacetate (R09136, EC 3.1.1.45). Catalysed by carboxymethylenebutenolidase: LT85_2481, LT85_0799.

Compounds on the reference map, across all species
CO2; Succinate; Catechol; Phenol; Glycolate; Hydroquinone; 2-Hydroxymuconate semialdehyde; Benzene; 4-Chlorophenol; 2-Maleylacetate; 4-Chlorocatechol; Pentachlorophenol; 2,4-Dichlorophenol; Benzene-1,2,4-triol; 3,5-Dichlorocatechol; Tetrachlorohydroquinone; 2-Chloro-cis,cis-muconate; 3-Chloro-cis,cis-muconate; 2,4-Dichlorophenoxyacetate; 2,4-Dichloro-cis,cis-muconate; cis-1,2-Dihydrobenzene-1,2-diol; cis-4-Carboxymethylenebut-2-en-4-olide; 2-Chloro-2,5-dihydro-5-oxofuran-2-acetate; cis-2-Chloro-4-carboxymethylenebut-2-en-1,4-olide; trans-2-Chloro-4-carboxymethylenebut-2-en-1,4-olide; 3-Chlorocatechol; 6-Chlorobenzene-1,2,4-triol; 2-Chloromaleylacetate; 1,2,4-Trichlorobenzene; gamma-Pentachlorocyclohexene; 1,3,4,6-Tetrachloro-1,4-cyclohexadiene; 2,4,5-Trichloro-2,5-cyclohexadiene-1-ol; 2,5-Dichloro-2,5-cyclohexadiene-1,4-diol; 2,5-Dichlorohydroquinone; Chlorohydroquinone; 2,5-Dichlorophenol; cis,cis-4-Hydroxymuconic semialdehyde; Chloroacetic acid; beta-1,2,3,4,5,6-Hexachlorocyclohexane; delta-3,4,5,6-Tetrachlorocyclohexene; Chlorobenzene; Lindane; 4-Chlorophenoxyacetate; 5-Chloro-2-hydroxymuconic semialdehyde; Protoanemonin; cis-Acetylacrylate; 1,4-Dichlorobenzene; 3,6-Dichloro-cis-1,2-dihydroxycyclohexa-3,5-diene; 3,6-Dichlorocatechol; 2,5-Dichloro-cis,cis-muconate; 2,6-Dichlorophenol; 2,6-Dichlorohydroquinone; 2,4,6-Trichlorophenol; 2,3,6-Trichlorohydroquinone; 2,4,5-Trichlorophenoxyacetic acid; 2,4,5-Trichlorophenol; 5-Chloro-1,2,4-trihydroxybenzene; 2-Hydroxy-1,4-benzoquinone; 5,6-Dichloro-1,3-cyclohexadiene; 3,4,6-Trichlorocatechol; 3,4,6-Trichloro-cis-1,2-dihydroxycyclohexa-3,5-diene; 2,3,5-Trichloro-cis,cis-muconate; 2,5-Dichloro-carboxymethylenebut-2-en-4-olide; 2,5-Dichloro-4-oxohex-2-enedioate; 2-Chloro-3-oxoadipate; 3-Chloro-cis-1,2-dihydroxycyclohexa-3,5-diene; trans-4-Carboxymethylenebut-2-en-4-olide; 2,4-Dichloroaniline; 4-Chloroaniline; beta-2,3,4,5,6-Pentachlorocyclohexanol; beta-2,3,5,6-Tetrachloro-1,4-cyclohexanediol; 3-Chloro-2-hydroxymuconic semialdehyde; 1,2,3,4-Tetrachlorobenzene; cis-Chlorobenzene dihydrodiol; Tetrachlorocatechol; Tetrachloro-cis,cis-muconate; 2,3,5-Trichlorodienelactone; 2,3,5-Trichloromaleylacetate; 2,4-Dichloro-3-oxoadipate; Chloranil; 2,6-Dichloro-p-benzoquinone; 2,5-Dichloro-p-benzoquinone; 5-Chloro-2-hydroxy-p-benzoquinone

Name of this pathway: Chlorocyclohexane and chlorobenzene degradation - Collimonas arenae
KEGG pathway care00361
Class: Metabolism > Xenobiotics biodegradation and metabolism

Related pathways
  Citrate cycle (TCA cycle); Benzoate degradation; Glyoxylate and dicarboxylate metabolism
